Galactose metabolism in Aminivibrio pyruvatiphilus

Class: Carbohydrate metabolism. Proteins placed by automatic annotation (unreviewed entries).

Member: UDP-glucose 4-epimerase (EC 5.1.3.2). Genes: C8D99_105165 (A0A4R8MBW1)
  UDP-alpha-D-glucose = UDP-alpha-D-galactose [RHEA:22168]
